Fatty acid beta-oxidation in Chromobacterium violaceum

Class: Lipid metabolism. Proteins placed by automatic annotation (unreviewed entries).

Member: long-chain-acyl-CoA dehydrogenase (EC 1.3.8.8); medium-chain acyl-CoA dehydrogenase (EC 1.3.8.7). Genes: fadE (CBW21_16765, A0A202B5W1)
  a long-chain 2,3-saturated fatty acyl-CoA + oxidized [electron-transfer flavoprotein] + H(+) = a long-chain (2E)-enoyl-CoA + reduced [electron-transfer flavoprotein] [RHEA:17721]
  a medium-chain 2,3-saturated fatty acyl-CoA + oxidized [electron-transfer flavoprotein] + H(+) = a medium-chain (2E)-enoyl-CoA + reduced [electron-transfer flavoprotein] [RHEA:14477]
Member: 3-hydroxyacyl-CoA dehydrogenase (EC 1.1.1.35). Genes: CBW21_16750 (A0A1R0MF36)
  a (3S)-3-hydroxyacyl-CoA + NAD(+) = a 3-oxoacyl-CoA + NADH + H(+) [RHEA:22432]
Other members. Genes: CBW21_15260 (A0A202B6X0)
